Organism: Oryza rufipogon
Source: PlantRegMap
Method: promoter scan with the factor's binding motif, no further support

Genes with the motif in their promoter (319):
ORUFI07G05030, ORUFI03G18970, ORUFI08G12840, ORUFI12G21290, ORUFI06G08110, ORUFI08G22920, ORUFI06G14390, ORUFI08G15210, ORUFI02G06090, ORUFI01G31720, ORUFI08G12430, ORUFI10G05790, ORUFI12G21930, ORUFI06G14870, ORUFI08G19890, ORUFI03G32450, ORUFI07G22720, ORUFI01G30120, ORUFI06G27130, ORUFI03G31470, ORUFI06G18670, ORUFI03G21710, ORUFI10G02180, ORUFI12G09910, ORUFI12G19450,
ORUFI11G00750, ORUFI02G06100, ORUFI04G21340, ORUFI07G08190, ORUFI07G22730, ORUFI11G18600, ORUFI12G03350, ORUFI11G21160, ORUFI12G21070, ORUFI02G28800, ORUFI02G15210, ORUFI09G13240, ORUFI03G36940, ORUFI11G01850, ORUFI08G10410, ORUFI02G24200, ORUFI01G32280, ORUFI05G23170, EPlORUG00000002658, ORUFI09G18270, EPlORUG00000001492, ORUFI01G08310, ORUFI11G05180, EPlORUG00000002419, ORUFI01G42370,
ORUFI04G29440, ORUFI02G04650, ORUFI07G01150, ORUFI01G41790, EPlORUG00000003013, ORUFI12G02060, ORUFI03G11520, ORUFI07G23930, ORUFI07G09520, ORUFI03G21630, ORUFI04G29190, EPlORUG00000002319, ORUFI11G17830, ORUFI01G07660, ORUFI02G05700, ORUFI08G18200, ORUFI04G08510, ORUFI03G34440, ORUFI05G21230, ORUFI08G01530, ORUFI01G04670, ORUFI08G11580, ORUFI03G37230, ORUFI06G08000, ORUFI08G24040,
ORUFI11G23960, ORUFI12G05050, ORUFI09G15760, ORUFI12G11020, ORUFI01G20360, ORUFI06G02110, ORUFI04G20940, ORUFI12G18570, ORUFI03G01690, ORUFI10G17060, ORUFI03G33340, ORUFI05G17340, ORUFI05G12600, ORUFI11G19930, ORUFI07G25620, ORUFI03G04250, ORUFI12G03700, EPlORUG00000000297, ORUFI09G06370, ORUFI02G24550, ORUFI02G35340, ORUFI02G08770, ORUFI02G27480, ORUFI08G03890, ORUFI02G11220,
ORUFI01G23390, ORUFI11G06490, ORUFI01G04300, ORUFI01G06010, ORUFI09G02250, ORUFI08G01050, ORUFI01G05030, ORUFI02G15730, ORUFI11G07770, ORUFI08G21570, EPlORUG00000000405, ORUFI07G01600, ORUFI12G17460, EPlORUG00000002875, ORUFI01G04870, ORUFI05G15440, ORUFI01G08640, ORUFI08G06940, ORUFI07G02620, ORUFI01G27750, ORUFI09G11780, EPlORUG00000002710, ORUFI01G06900, ORUFI10G09810, ORUFI10G04370,
ORUFI06G17370, ORUFI07G05570, ORUFI07G00040, EPlORUG00000002576, ORUFI09G10330, EPlORUG00000002665, ORUFI05G23510, ORUFI04G06750, ORUFI05G23310, ORUFI12G03830, ORUFI12G02340, ORUFI02G26940, ORUFI09G12800, EPlORUG00000003095, ORUFI01G39410, ORUFI08G08180, ORUFI08G07860, ORUFI04G27830, ORUFI12G02560, ORUFI02G02180, ORUFI02G32100, ORUFI04G16270, ORUFI03G24640, ORUFI07G02610, ORUFI01G05210,
ORUFI03G02870, ORUFI04G22050, ORUFI04G03420, ORUFI10G17320, EPlORUG00000000485, ORUFI01G30590, ORUFI02G14300, ORUFI03G28960, ORUFI12G11170, ORUFI04G32140, ORUFI05G09330, ORUFI05G16640, ORUFI08G03020, ORUFI06G30140, ORUFI08G19720, ORUFI05G04420, EPlORUG00000002797, ORUFI03G08000, ORUFI06G25600, ORUFI04G21780, ORUFI07G23920, ORUFI06G10870, ORUFI05G06860, ORUFI03G04120, ORUFI01G33840,
ORUFI01G46720, ORUFI03G19260, ORUFI03G13410, EPlORUG00000001094, ORUFI01G43510, ORUFI12G11120, ORUFI06G02100, ORUFI05G00870, ORUFI11G21110, ORUFI10G15700, ORUFI06G09980, EPlORUG00000000461, ORUFI01G26790, ORUFI06G00400, ORUFI03G38950, ORUFI01G46560, ORUFI02G40070, ORUFI12G19870, ORUFI01G29210, ORUFI02G05030, ORUFI01G04710, ORUFI07G19910, ORUFI06G14040, EPlORUG00000001574, ORUFI08G23740,
ORUFI03G28530, ORUFI10G03830, ORUFI02G20670, ORUFI04G32310, ORUFI11G09970, EPlORUG00000002321, ORUFI06G07780, ORUFI09G12550, ORUFI08G19730, ORUFI01G00440, ORUFI06G17810, ORUFI10G04890, ORUFI06G05850, ORUFI03G39700, ORUFI04G12780, ORUFI01G18590, ORUFI08G01290, ORUFI11G13200, ORUFI07G17360, ORUFI08G10790, ORUFI05G08680, ORUFI02G13510, ORUFI06G24950, ORUFI12G18920, ORUFI02G04320,
ORUFI01G49100, ORUFI02G24840, ORUFI02G24190, ORUFI01G25840, ORUFI02G37060, ORUFI01G19640, ORUFI05G17240, ORUFI05G02010, ORUFI08G20110, ORUFI08G04640, ORUFI02G09220, ORUFI01G34560, ORUFI07G00770, ORUFI03G26900, ORUFI02G26850, ORUFI08G13150, ORUFI07G07010, ORUFI08G03530, ORUFI01G20200, ORUFI04G25050, ORUFI03G03340, ORUFI04G09020, ORUFI01G28720, ORUFI09G20100, ORUFI01G14900,
ORUFI09G03780, ORUFI05G24380, ORUFI04G19920, EPlORUG00000003149, ORUFI05G02260, ORUFI03G26270, ORUFI02G35710, EPlORUG00000000911, ORUFI04G10420, ORUFI10G05130, ORUFI01G09520, EPlORUG00000002836, ORUFI10G02860, ORUFI04G08140, ORUFI10G07390, ORUFI07G06040, EPlORUG00000000068, ORUFI05G12370, ORUFI01G47230, ORUFI09G14140, ORUFI01G43600, ORUFI07G07910, ORUFI05G27430, ORUFI05G17790, ORUFI11G20800,
ORUFI06G17830, EPlORUG00000001028, ORUFI08G25500, ORUFI08G06790, ORUFI02G05420, EPlORUG00000003084, ORUFI11G12750, ORUFI11G05920, ORUFI11G13500, ORUFI02G22440, ORUFI09G19620, ORUFI08G13130, ORUFI01G32000, ORUFI08G05260, ORUFI11G05280, ORUFI07G22070, ORUFI12G05830, ORUFI01G04770, ORUFI07G06450, ORUFI04G02210, ORUFI06G11320, EPlORUG00000003145, ORUFI07G22080, ORUFI02G29120, ORUFI02G37270,
ORUFI01G32580, ORUFI07G18530, ORUFI05G06130, ORUFI01G04560, ORUFI07G02870, ORUFI09G17370, ORUFI07G08210, ORUFI03G35270, ORUFI02G36420, ORUFI10G04790, ORUFI01G17600, ORUFI03G33660, ORUFI04G00970, ORUFI01G32990, EPlORUG00000000111, ORUFI01G02140, ORUFI04G30280, ORUFI07G11670, ORUFI08G10710

Regulon: ORUFI09G15960 targets
